Organism: Cardamine hirsuta
Source: MapMan bin assignment (PLAZA 5.0)

Genes assigned to this bin (5):
CARHR055180, CARHR269460, CARHR208310, CARHR009200, CARHR098660

MapMan bin: Nutrient uptake > metal homeostasis > iron > chelation-based strategy uptake > phytosiderophore biosynthesis > nicotianamine synthase
Identifier: 25.4.2.2.1.1
Parent bin: Nutrient uptake > metal homeostasis > iron > chelation-based strategy uptake > phytosiderophore biosynthesis
